Organism: Ceratophyllum demersum
Source: MapMan bin assignment (PLAZA 5.0)

Genes assigned to this bin (1):
- CDE04G0771

MapMan bin: DNA damage response > nucleotide excision repair (NER) > global genome nucleotide excision repair (GG-NER) > multifunctional centrin (CEN1/2)
Identifier: 14.6.1.1
Parent bin: DNA damage response > nucleotide excision repair (NER) > global genome nucleotide excision repair (GG-NER)
